IMP biosynthesis via salvage pathway in Bifidobacterium actinocoloniiforme DSM 22766

Class: Purine metabolism. Proteins placed by automatic annotation (unreviewed entries).

Sub-pathway: IMP from hypoxanthine
Step 1 of 1: hypoxanthine phosphoribosyltransferase (EC 2.4.2.8). Genes: BACT_1142 (A0A086Z1N8)
  IMP + diphosphate = hypoxanthine + 5-phospho-alpha-D-ribose 1-diphosphate [RHEA:17973]
  GMP + diphosphate = guanine + 5-phospho-alpha-D-ribose 1-diphosphate [RHEA:25424]
